geranylgeranyl diphosphate biosynthesis

Organism: Arabidopsis lyrata
Source: AlyrataCyc enzyme list, placed on PMN pathways by enzyme name (computationally predicted pathway/genome database)

Reaction steps:
1. (2E,6E)-farnesyl diphosphate + 3-methylbut-3-en-1-yl diphosphate => geranylgeranyl diphosphate + diphosphate (EC 2.5.1.29; FARNESYLTRANSTRANSFERASE-RXN)
   enzyme: geranylgeranyl diphosphate synthase, encoded by AL7G46450, AL7G10320, AL7G51010, AL3G51970, AL3G52010, AL3G52000, AL3G33860, AL3G26880, AL2G38910, AL1G56880, AL4G13820, AL7G14190

Genes (12): AL7G46450, AL7G10320, AL7G51010, AL3G51970, AL3G52010, AL3G52000, AL3G33860, AL3G26880, AL2G38910, AL1G56880, AL4G13820, AL7G14190

Identifier: PWY-5120
Synonyms: GGPP biosynthesis
Pathway class: Geranylgeranyl Diphosphate Biosynthesis
Part of: superpathway of phylloquinol biosynthesis; superpathway of geranylgeranyldiphosphate biosynthesis I (via mevalonate); superpathway of geranylgeranyl diphosphate biosynthesis II (via MEP)
Linked pathways: (2E,6E)-farnesyl diphosphate -> trans, trans-farnesyl diphosphate biosynthesis
Evidence in the reference record: computational

Summary (from the reference record of this pathway):
General Information: Geranylgeranyl pyrophosphate (GGPP) is a crucial compound involved in the biosynthesis of a variety of terpenoids including chlorophylls, carotenoids, tocopherols, plastoquinones, and the plant hormones gibberellin and abscisic acid [PMID 12427975]. Moreover, GGPP is also used in posttranslational modifications of proteins (geranylgeranylation) which is important for membrane adhesion as well as the function of some proteins [PMID 11500541, 16183844]. In plants, GGPP is synthesized in two compartments at least: the cytosol and plastids. In both these compartments the formation of GGPP from isopentenyl pyrophosphate (IPP) and dimethylallyl pyrophosphate (DMAPP) is achieved through the same sequence of reactions, but the origin of the IPP and DMAPP differs. In the plastid, these compounds come from the methylerythritol phosphate pathway I whereas in the cytosol, they come from the mevalonate pathway I. The metabolic fate of GGPP also differs in the two compartments. Cytosolic GGPP is primarily used for protein geranylgeranylation whereas plastidic GGPP is used as an input into many important metabolic pathways [PMID 12427975].
